Cytoskeleton organisation > microfilament network > myosin microfilament-based motor protein activities > myosin adaptor protein (MadA)
Medicago truncatula, MapMan bin assignment (PLAZA 5.0)

Identifier: 20.2.4.4
Parent bin: Cytoskeleton organisation > microfilament network > myosin microfilament-based motor protein activities

Genes assigned to this bin (4):
- Medtr3g062850
- Medtr7g074150
- Medtr7g094870
- Medtr8g005120
